Protoheme biosynthesis in Grimontia sedimenti

Class: Porphyrin-containing compound metabolism. Proteins placed by automatic annotation (unreviewed entries).

Sub-pathway: protoheme from protoporphyrin-IX
Step 1 of 1: protoporphyrin ferrochelatase (EC 4.98.1.1); coproporphyrin ferrochelatase (EC 4.99.1.9). Genes: hemH (G5S52_10550, A0A6M1RKN3)
  heme b + 2 H(+) = protoporphyrin IX + Fe(2+) [RHEA:22584]
  Fe-coproporphyrin III + 2 H(+) = coproporphyrin III + Fe(2+) [RHEA:49572]

Not placed at a step:
Other members. Genes: G5S52_19055 (A0A6M1RUM5)
